Selenocysteinyl-tRNA(Sec) biosynthesis in Novosphingobium taihuense

Class: Aminoacyl-tRNA biosynthesis. Proteins placed by automatic annotation (unreviewed entries).

Sub-pathway: L-seryl-tRNA(Sec) from L-serine and tRNA(Sec)
Step 1 of 1: serine--tRNA ligase (EC 6.1.1.11). Genes: serS (GGR37_001367, A0A7W7A9V6)
  tRNA(Ser) + L-serine + ATP = L-seryl-tRNA(Ser) + AMP + diphosphate + H(+) [RHEA:12292]
  tRNA(Sec) + L-serine + ATP = L-seryl-tRNA(Sec) + AMP + diphosphate + H(+) [RHEA:42580]
